Organism: Candidatus Nitrosymbiomonas proteolyticus, genome GCA_017347465.1 (Other_Bacteria); 8 of 16 orthologous groups of one pathway present.

- RpoA, DNA-directed RNA polymerase, alpha subunit/40 kD subunit (COG0202): NPRO_02260 (BBO22631.1, 329 aa)
- RpoB, DNA-directed RNA polymerase, beta subunit/140 kD subunit (COG0085): NPRO_16710 (BBO24076.1, 1337 aa)
- RpoC, DNA-directed RNA polymerase, beta' subunit/160 kD subunit (COG0086): NPRO_16740 (BBO24079.1, 1575 aa)
- RpoD, DNA-directed RNA polymerase, sigma subunit (sigma70/sigma32) (COG0568): NPRO_05580 (BBO22963.1, 299 aa), NPRO_16670 (BBO24072.1, 348 aa), NPRO_24930 (BBO24898.1, 348 aa)
- RpoE, DNA-directed RNA polymerase specialized sigma subunit, sigma24 family (COG1595): NPRO_00950 (BBO22500.1, 187 aa), NPRO_01160 (BBO22521.1, 190 aa), NPRO_01560 (BBO22561.1, 213 aa), NPRO_03310 (BBO22736.1, 198 aa), NPRO_04440 (BBO22849.1, 189 aa), NPRO_06470 (BBO23052.1, 196 aa), NPRO_09460 (BBO23351.1, 246 aa), NPRO_13270 (BBO23732.1, 220 aa), NPRO_13910 (BBO23796.1, 227 aa), NPRO_15210 (BBO23926.1, 201 aa), NPRO_16300 (BBO24035.1, 198 aa), NPRO_17140 (BBO24119.1, 189 aa), NPRO_18560 (BBO24261.1, 187 aa), NPRO_18590 (BBO24264.1, 197 aa), NPRO_18790 (BBO24284.1, 185 aa), NPRO_19620 (BBO24367.1, 119 aa), NPRO_21440 (BBO24549.1, 181 aa), NPRO_21620 (BBO24567.1, 177 aa), NPRO_24330 (BBO24838.1, 171 aa)
- RpoN, DNA-directed RNA polymerase specialized sigma subunit, sigma54 homolog (COG1508): NPRO_10960 (BBO23501.1, 461 aa)
- RpoZ, DNA-directed RNA polymerase, subunit K/omega (COG1758): NPRO_24850 (BBO24890.1, 168 aa)
- FliA, DNA-directed RNA polymerase specialized sigma subunit (COG1191): NPRO_06680 (BBO23073.1, 258 aa), NPRO_11190 (BBO23524.1, 423 aa)
Not found in this genome: RpoE (COG3343), RpoEps (COG5503), RpoF (COG1460), RPB5 (COG2012), RPB7 (COG1095), RPB9 (COG1594), RPB11 (COG1761), RPC10 (COG1996)

Pathway or system: RNA polymerase.
